Organism: Malus domestica
Source: MdomesticaCyc enzyme list, placed on PMN pathways by enzyme name (computationally predicted pathway/genome database)

Steps:
1. IMP + H2O + NAD+ <=> XMP + NADH + H+ (EC 1.1.1.205)
   enzyme: inosine 5'-monophosphate dehydrogenase, encoded by MD05G1237000, MD05G1237500, MD10G1213800
2. XMP + H2O + L-glutamine + ATP => 2 H+ + L-glutamate + GMP + diphosphate + AMP (EC 6.3.5.2)
   enzyme: xanthosine-5'-phosphate:L-glutamine amido-ligase (AMP-forming), encoded by MD06G1084500, MD14G1105600
3. ATP + GMP <=> ADP + GDP (EC 2.7.4.8)
   enzyme: guanylate kinase, encoded by MD12G1069000, MD12G1097500, MD12G1097700, MD13G1180900, MD14G1069300, MD16G1181600
4. ATP + GDP => ADP + GTP (EC 2.7.4.6)
   no enzyme is linked to this step in the database
5. GDP + a reduced thioredoxin => dGDP + an oxidized thioredoxin + H2O (EC 1.17.4.1)
   enzyme: ribonucleoside-diphosphate reductase, encoded by MD08G1130900, MD09G1010500, MD10G1115700, MD13G1182000, MD15G1339400, MD16G1182500, MD00G1139000, MD01G1010100
6. ATP + dGDP => ADP + dGTP (EC 2.7.4.6)
   no enzyme is linked to this step in the database

Genes (19): MD05G1237000, MD05G1237500, MD10G1213800, MD06G1084500, MD14G1105600, MD12G1069000, MD12G1097500, MD12G1097700, MD13G1180900, MD14G1069300, MD16G1181600, MD08G1130900, MD09G1010500, MD10G1115700, MD13G1182000, MD15G1339400, MD16G1182500, MD00G1139000, MD01G1010100

Pathway name: superpathway of guanosine nucleotides de novo biosynthesis I

Identifier: PWY-7228
Pathway class: Purine Nucleotide De Novo Biosynthesis
Sub-pathways: guanosine deoxyribonucleotides de novo biosynthesis I; guanosine ribonucleotides de novo biosynthesis
Linked pathways: IMP -> Inosine-5'-phosphate Biosynthesis
Evidence in the reference record: computational
